# RNA degradation - Corynebacterium faecale
KEGG pathway cfac03018
Organism: Corynebacterium faecale (Prokaryotes > Bacteria > Actinomycetota > Corynebacterium)
The steps and any description are KEGG's general ones. This genome's genes are matched to them by orthology.
Class: Genetic Information Processing > Folding, sorting and degradation

Genes
* rng (CFAEC_10430): Ribonuclease G [K08300; EC 3.1.26.12]
* eno (CFAEC_04325): Enolase [K01689; EC 4.2.1.11]
* pnp (CFAEC_08470): Polyribonucleotide nucleotidyltransferase [K00962; EC 2.7.7.8]
* deaD (CFAEC_05560): ATP-dependent RNA helicase DeaD [K05592; EC 5.6.2.7]
* recQ (CFAEC_04000): ATP-dependent DNA helicase RecQ [K03654; EC 5.6.2.4]
* CFAEC_05760: hypothetical protein [K03628]
* CFAEC_08440: Putative ribonuclease J [K12574; EC 3.1.-.-]
* dnaK (CFAEC_12150): Chaperone protein DnaK [K04043]
* groL1 (CFAEC_02540): 60 kDa chaperonin 1 [K04077; EC 5.6.1.7]
* groL2 (CFAEC_11805): 60 kDa chaperonin 1 [K04077; EC 5.6.1.7]
* CFAEC_04055: Polyphosphate kinase 2 (PPK2) [K22468; EC 2.7.4.34]
* CFAEC_11790: Polyphosphate kinase 2 (PPK2) [K22468; EC 2.7.4.34]
* cca (CFAEC_13545): CCA-adding enzyme [K00974; EC 2.7.7.72, 3.1.3.-, 3.1.4.-]
